A KEGG organism pathway
Organism: Monodelphis domestica (gray short-tailed opossum) (Eukaryotes > Animals > Mammals > Didelphimorphia) (part 2 of 2)
Genes are placed on KEGG's reference pathway by orthology. The organism may not use every step.

Genes
- PLCB3 (100031263): phospholipase [K05858; EC 3.1.4.11]
- PRKCA (100024674): protein kinase [K02677; EC 2.7.11.13]
- PRKCB (100013346): protein kinase [K19662; EC 2.7.11.13]
- IL2 (100619184): interleukin 2 [K05429]
- IL5 (100018747): interleukin 5 [K05428]
- IL6 (103104339): interleukin 6 [K05405]
- IL7 (103106447): interleukin 7 [K05431]
- IL12A (100018516): interleukin 12A [K05406]
- IL12B (100030276): interleukin 12B [K05425]
- IL13 (103103487): interleukin 13 [K05435]
- IL15 (103092205): interleukin 15 [K05433]
- EPO (100018159): erythropoietin [K05437]
- IFN7 (100021311): type I interferon 7 [K05414]
- 100021419: interferon tau-2-like [K05414]
- 100021467: interferon alpha-16-like [K05414]
- IFN3 (100021290): type I interferon 3 [K05414]
- IFN4 (100021340): type I interferon 4 [K05414]
- 100021368: interferon tau-2-like [K05414]
- IFN2 (100021487): type I interferon 2 [K05414]
- IL2RA (103093188): interleukin 2 receptor subunit alpha [K05068]
- IL2RB (100025393): interleukin 2 receptor subunit beta [K05069]
- IL2RG (100619507): interleukin 2 receptor subunit gamma [K05070]
- IL3RA (103094311): interleukin 3 receptor subunit alpha [K04737]
- IL4R (103092514): interleukin 4 receptor [K05071]
- CSF2RB (103105584): colony stimulating factor 2 receptor beta common subunit [K04738]
- IL5RA (100022206): interleukin 5 receptor subunit alpha [K05067]
- IL6R (100020561): interleukin 6 receptor [K05055]
- IL6ST (100017284): interleukin 6 signal transducer [K05060]
- IL7R (100020565): interleukin 7 receptor [K05072]
- IL12RB1 (103105099): interleukin 12 receptor subunit beta 1 [K05063]
- IL12RB2 (103105069): interleukin 12 receptor subunit beta 2 [K05064]
- IL13RA1 (100022626): interleukin 13 receptor subunit alpha 1 [K05076]
- IL15RA (103092906): interleukin 15 receptor subunit alpha [K05074]
- IL23R (100619782): interleukin 23 receptor [K05065]
- EPOR (100010880): erythropoietin receptor [K05079]
- IFNAR2 (103092556): interferon alpha and beta receptor subunit 2 [K05131]
- IFNGR1 (100031565): interferon gamma receptor 1 [K05132]
- IFNGR2 (103106298): interferon gamma receptor 2 [K05133]
- EML4 (100033382): echinoderm microtubule associated protein like 4 [K15420]
- ALK (100031373): anaplastic lymphoma receptor tyrosine kinase [K05119; EC 2.7.10.1]
- RASGRP1 (100031728): RAS guanyl releasing protein 1 [K04350]
- RASGRP3 (100031591): RAS guanyl releasing protein 3 [K12362]
- RASGRP4 (100013191): RAS guanyl releasing protein 4 [K12363]
- JAK1 (100031307): Janus kinase 1 [K11217; EC 2.7.10.2]
- JAK2 (100017930): Janus kinase 2 [K04447; EC 2.7.10.2]
- JAK3 (100010720): Janus kinase 3 [K11218; EC 2.7.10.2]
- STAT3 (100011382): signal transducer and activator of transcription 3 [K04692]
- STAT1 (100028917): signal transducer and activator of transcription 1 [K11220]
- STAT4 (100617910): signal transducer and activator of transcription 4 [K11222]
- STAT6 (100012148): signal transducer and activator of transcription 6 [K11225]
- VEGFA (100012132): vascular endothelial growth factor [K05448]
- VEGFB (100028411): vascular endothelial growth factor [K16858]
- PGF (100023623): placental growth factor [K16859]
- VEGFD (100031803): vascular endothelial growth factor [K05449]
- VEGFC (100013301): vascular endothelial growth factor [K05449]
- TGFA (100032790): transforming growth factor alpha [K08774]
- EGF (100619143): epidermal growth factor [K04357]
- EGFR (100029625): epidermal growth factor receptor [K04361; EC 2.7.10.1]
- ERBB2 (100017172): erb-b2 receptor tyrosine kinase 2 [K05083; EC 2.7.10.1]
- PDGFA (100020951): platelet derived growth factor subunit [K04359]
- PDGFB (100012899): platelet derived growth factor subunit [K17386]
- PDGFRA (100013088): platelet derived growth factor receptor alpha [K04363; EC 2.7.10.1]
- PDGFRB (100028943): platelet derived growth factor receptor beta [K05089; EC 2.7.10.1]
- IGF1 (100021295): insulin like growth factor 1 [K05459]
- IGF1R (100020095): insulin like growth factor 1 receptor [K05087; EC 2.7.10.1]
- KITLG (100021399): KIT ligand [K05461]
- KIT (100017501): KIT proto-oncogene receptor tyrosine kinase [K05091; EC 2.7.10.1]
- FLT3LG (103103582): fms related tyrosine kinase 3 ligand [K05454]
- FLT3 (100025262): fms related tyrosine kinase 3 [K05092; EC 2.7.10.1]
- HGF (100016122): hepatocyte growth factor [K05460]
- MET (100013788): MET proto-oncogene, receptor tyrosine kinase [K05099; EC 2.7.10.1]
- FGF1 (100023197): fibroblast growth factor 1 [K18496]
- FGF2 (619384): fibroblast growth factor 2 [K18497]
- FGF10 (100012692): fibroblast growth factor 10 [K04358]
- FGF6 (100019563): fibroblast growth factor 6 [K04358]
- FGF7 (100025923): fibroblast growth factor 7 [K04358]
- FGF5 (100014690): fibroblast growth factor 5 [K04358]
- FGF18 (100031074): fibroblast growth factor 18 [K04358]
- FGF16 (100012499): fibroblast growth factor 16 [K04358]
- FGF4 (100021631): fibroblast growth factor 4 [K04358]
- FGF8 (100023400): fibroblast growth factor 8 [K04358]
- FGF3 (100021692): fibroblast growth factor 3 [K04358]
- FGF17 (100030474): fibroblast growth factor 17 [K04358]
- FGF20 (100021885): fibroblast growth factor 20 [K04358]
- FGF22 (100024639): fibroblast growth factor 22 [K04358]
- FGF9 (100023928): fibroblast growth factor 9 [K04358]
- FGF19 (100021575): fibroblast growth factor 19 [K22603]
- FGF23 (100019656): fibroblast growth factor 23 [K22428]
- FGFR1 (100029852): fibroblast growth factor receptor 1 [K04362; EC 2.7.10.1]
- FGFR2 (100025727): fibroblast growth factor receptor 2 [K05093; EC 2.7.10.1]
- FGFR3 (100023287): fibroblast growth factor receptor 3 [K05094; EC 2.7.10.1]
- FGFR4 (100031838): fibroblast growth factor receptor 4 [K05095; EC 2.7.10.1]
- GRB2 (100022894): growth factor receptor bound protein 2 [K04364]
- SOS1 (100618058): SOS Ras/Rac guanine nucleotide exchange factor 1 [K03099]
- SOS2 (100029256): SOS Ras/Rho guanine nucleotide exchange factor 2 [K03099]
- HRAS (100032921): HRas proto-oncogene, GTPase [K02833]
- KRAS (554186): KRAS proto-oncogene, GTPase [K07827]
- NRAS (554197): neuroblastoma RAS viral oncogene homolog [K07828]
- 100022523: GTPase NRas-like [K07828]
- ARAF (100017615): A-Raf proto-oncogene, serine/threonine kinase [K08845; EC 2.7.11.1]
- BRAF (100024057): B-Raf proto-oncogene, serine/threonine kinase [K04365; EC 2.7.11.1]
- RAF1 (100015410): Raf-1 proto-oncogene, serine/threonine kinase [K04366; EC 2.7.11.1]
- MAP2K1 (100018410): mitogen-activated protein kinase kinase 1 [K04368; EC 2.7.12.2]
- MAP2K2 (100018044): mitogen-activated protein kinase kinase 2 [K04369; EC 2.7.12.2]
- MAPK1 (100028096): mitogen-activated protein kinase 1 [K04371; EC 2.7.11.24]
- MAPK3 (100012916): mitogen-activated protein kinase 3 [K04371; EC 2.7.11.24]
- JUN (100018774): Jun proto-oncogene, AP-1 transcription factor subunit [K04448]
- FOS (100018285): Fos proto-oncogene, AP-1 transcription factor subunit [K04379]
- ETS1 (100016808): ETS proto-oncogene 1, transcription factor [K02678]
- MMP1 (100012472): interstitial collagenase [K01388; EC 3.4.24.7]
- MMP2 (100020585): matrix metallopeptidase 2 [K01398; EC 3.4.24.24]
- MMP9 (100022144): matrix metallopeptidase 9 [K01403; EC 3.4.24.35]
- IL8 (100023722): interleukin-8 [K10030]
- RPS6KA5 (100017874): ribosomal protein S6 kinase A5 [K04445; EC 2.7.11.1]
- RET (100016023): ret proto-oncogene [K05126; EC 2.7.10.1]
- NCOA4 (100019861): nuclear receptor coactivator 4 [K09289]
- NTRK1 (100618744): neurotrophic receptor tyrosine kinase 1 [K03176; EC 2.7.10.1]
- TPM3 (100015402): tropomyosin 3 [K09290]
- TPR (100019129): translocated promoter region, nuclear basket protein [K09291]
- TFG (100013086): TRK-fused gene [K09292]
- RASSF1 (100028653): Ras association domain family member 1 [K09850]
- RASSF5 (100014771): Ras association domain family member 5 [K08015]
- STK4 (100024136): serine/threonine kinase 4 [K04411]
- DAPK3 (100022106): death associated protein kinase 3 [K08803; EC 2.7.11.1]
- DAPK2 (100023465): death associated protein kinase 2 [K08803; EC 2.7.11.1]
- DAPK1 (100012765): death associated protein kinase 1 [K08803; EC 2.7.11.1]
- 100023666: death-associated protein kinase 2-like [K08803; EC 2.7.11.1]
- 100013020: death-associated protein kinase 1-like [K08803; EC 2.7.11.1]
- PLCG1 (100032696): phospholipase [K01116; EC 3.1.4.11]
- PLCG2 (100027579): phospholipase [K05859; EC 3.1.4.11]
- ELK1 (100617037): ELK1, ETS transcription factor [K04375]
- CALM3 (100021688): calmodulin 3 [K02183]
- CALM1 (100018191): calmodulin 1 [K02183]
- CALM2 (100032171): calmodulin 2 [K02183]
- CALML4 (100025795): calmodulin like 4 [K02183]
- 100015722: calmodulin-alpha-like [K02183]
- 100022649: calmodulin-alpha-like [K02183]
- CAMK2D (100011784): calcium/calmodulin dependent protein kinase II delta [K04515; EC 2.7.11.17]
- CAMK2G (100010898): calcium/calmodulin dependent protein kinase II gamma [K04515; EC 2.7.11.17]
- CAMK2B (100024521): calcium/calmodulin dependent protein kinase II beta [K04515; EC 2.7.11.17]
- CAMK2A (100028973): calcium/calmodulin dependent protein kinase II alpha [K04515; EC 2.7.11.17]
- RALGDS (100017777): ral guanine nucleotide dissociation stimulator [K08732]
- RALA (100011023): RAS like proto-oncogene [K07834]
- RALB (100010449): RAS like proto-oncogene [K07835]
- RALBP1 (100016824): ralA binding protein 1 [K08773]
- CDC42 (100023099): cell division cycle 42 [K04393]
- 100009767: cell division control protein 42 homolog [K04393]
- RAC1 (100026992): ras-related C3 botulinum toxin substrate 1 (rho family, small GTP binding protein Rac1) [K04392]
- RAC2 (100017517): ras-related C3 botulinum toxin substrate 2 (rho family, small GTP binding protein Rac2) [K07860]
- RAC3 (100029873): ras-related C3 botulinum toxin substrate 3 (rho family, small GTP binding protein Rac3) [K07861]
- PLD1 (100009769): phospholipase D1 [K01115; EC 3.1.4.4]
- PLD2 (100618309): phospholipase D2 [K01115; EC 3.1.4.4]
- MAPK9 (100028089): mitogen-activated protein kinase 9 [K04440; EC 2.7.11.24]
- MAPK10 (100618895): mitogen-activated protein kinase 10 [K04440; EC 2.7.11.24]
- PAX8 (100026381): paired box 8 [K09293]
- PPARG (100025091): peroxisome proliferator activated receptor gamma [K08530]
- RXRA (100019466): retinoid X receptor alpha [K08524]
- RXRB (100027006): retinoid X receptor beta [K08525]
- RXRG (100016615): retinoid X receptor gamma [K08526]
- RARB (100024675): retinoic acid receptor beta [K08528]
- ESR1 (100027187): estrogen receptor 1 [K08550]
- ESR2 (100027583): estrogen receptor 2 [K08551]
- NCOA1 (100025270): nuclear receptor coactivator 1 [K09101; EC 2.3.1.48]
- NCOA3 (100029605): nuclear receptor coactivator 3 [K11256; EC 2.3.1.48]
- PPARD (100026039): peroxisome proliferator activated receptor delta [K04504]
- JUP (100012969): junction plakoglobin [K10056]
- ZBTB16 (100032135): zinc finger and BTB domain containing 16 [K10055]
- RARA (100015353): retinoic acid receptor alpha [K08527]
- CCNA2 (100017104): cyclin A2 [K06627]
- CCNA1 (100027136): cyclin A1 [K06627]
- PML (100029464): promyelocytic leukemia [K10054; EC 2.3.2.-]
- RUNX1 (100025525): runt related transcription factor 1 [K08367]
- RUNX1T1 (100022190): RUNX1 translocation partner 1 [K10053]
- SPI1 (100016353): Spi-1 proto-oncogene [K09438]
- CEBPA (100012502): CCAAT/enhancer binding protein alpha [K09055]
- CSF2RA (103094977): granulocyte-macrophage colony-stimulating factor receptor subunit alpha [K05066]
- CSF3R (100031592): colony stimulating factor 3 receptor [K05061]
- CSF1R (100028926): colony stimulating factor 1 receptor [K05090; EC 2.7.10.1]
- CDKN2A (554242): cyclin-dependent kinase inhibitor 2A [K06621]
- E2F1 (100032280): E2F transcription factor 1 [K17454]
- E2F2 (100009746): E2F transcription factor 2 [K09389]
- E2F3 (100017977): E2F transcription factor 3 [K06620]
- MAX (100022806): MYC associated factor X [K04453]
- ZBTB17 (100619919): zinc finger and BTB domain containing 17 [K10500]
- CDKN2B (100021947): cyclin dependent kinase inhibitor 2B [K04685]
- CDK6 (100021675): cyclin dependent kinase 6 [K02091; EC 2.7.11.22]
- CCND2 (100016259): cyclin D2 [K10151]
- CCND3 (100027538): cyclin D3 [K10152]
- CKS1B (100021385): CDC28 protein kinase regulatory subunit 1B [K02219]
- CKS2 (100013874): CDC28 protein kinase regulatory subunit 2 [K02219]
- SKP1 (100014810): S-phase kinase associated protein 1 [K03094]
- CUL1 (100013348): cullin 1 [K03347]
- RBX1 (100013521): ring-box 1 [K03868; EC 2.3.2.32]
- SKP2 (100020421): S-phase kinase associated protein 2 [K03875]
- CCNE1 (100014623): cyclin E1 [K06626]
- CCNE2 (100022654): cyclin E2 [K06626]
- 100030421: G1/S-specific cyclin-E2-like [K06626]
- RB1 (100022630): RB transcriptional corepressor 1 [K06618]
- GADD45G (100010225): growth arrest and DNA damage inducible gamma [K04402]
- GADD45A (100016952): growth arrest and DNA damage inducible alpha [K04402]
- GADD45B (100014651): growth arrest and DNA damage inducible beta [K04402]
- BAX (100030412): BCL2 associated X, apoptosis regulator [K02159]
- BAK1 (100027503): BCL2 antagonist/killer 1 [K14021]
- DDB2 (100016157): damage specific DNA binding protein 2 [K10140]
- 100021792: DNA damage-binding protein 2-like [K10140]
- POLK (100014509): DNA polymerase kappa [K03511; EC 2.7.7.7]
- TERT (103104146): telomerase reverse transcriptase [K11126; EC 2.7.7.49]
- MITF (100020078): melanogenesis associated transcription factor [K09455]
- TGFB1 (100019183): transforming growth factor beta 1 [K13375]
- TGFB2 (100017548): transforming growth factor beta 2 [K13376]
- TGFB3 (100017937): transforming growth factor beta 3 [K13377]
- TGFBR1 (100011507): transforming growth factor beta receptor 1 [K04674; EC 2.7.11.30]
- TGFBR2 (100031897): transforming growth factor beta receptor 2 [K04388; EC 2.7.11.30]
- SMAD2 (100014493): SMAD family member 2 [K04500]
- SMAD3 (100018703): SMAD family member 3 [K04500, K23605]
- SMAD4 (100010143): SMAD family member 4 [K04501]
- MECOM (100012479): MDS1 and EVI1 complex locus [K04462; EC 2.1.1.367]
- CTBP1 (100025014): C-terminal binding protein 1 [K04496; EC 1.1.1.428]
- CTBP2 (100010586): C-terminal binding protein 2 [K04496; EC 1.1.1.428]
- HDAC2 (100022756): histone deacetylase 2 [K06067; EC 3.5.1.98]
- HDAC1 (100032301): histone deacetylase 1 [K06067; EC 3.5.1.98]
- MLH1 (100011682): mutL homolog 1 [K08734]
- MSH2 (100033358): mutS homolog 2 [K08735]
- MSH3 (100015958): mutS homolog 3 [K08736]
- MSH6 (100033356): mutS homolog 6 [K08737]
- BRCA2 (100049015): BRCA2, DNA repair associated [K08775]
- RAD51 (100027424): RAD51 recombinase [K04482]
- FADD (100031941): Fas associated via death domain [K02373]
- CASP18 (100017025): caspase-18 [K04398; EC 3.4.22.61]
- CASP8 (100617599): caspase-8 [K04398; EC 3.4.22.61]
- BID (100021895): BH3 interacting domain death agonist [K04726]
- BBC3 (100020711): BCL2 binding component 3 [K10132]
- BCL2L11 (100033215): BCL2 like 11 [K16341]
- CYCS (100010620): cytochrome c [K08738]
- 100026811: cytochrome c, testis-specific-like [K08738]
- APAF1 (100013051): apoptotic peptidase activating factor 1 [K02084]
- CASP7 (100027500): caspase 7 [K04397; EC 3.4.22.60]
- KEAP1 (100012710): kelch like ECH associated protein 1 [K10456]
- NFE2L2 (100026605): nuclear factor, erythroid 2 like 2 [K05638]
- HMOX1 (100024355): heme oxygenase 1 [K00510; EC 1.14.14.18]
- 100030714: heme oxygenase 1-like [K00510; EC 1.14.14.18]
- NQO1 (100028121): NAD(P)H quinone dehydrogenase 1 [K00355; EC 1.6.5.2]
- GSTM1 (100030124): glutathione S-transferase Mu 1 [K00799; EC 2.5.1.18]
- GSTT2B (100016032): glutathione S-transferase theta 2B [K00799; EC 2.5.1.18]
- MGST1 (100011354): microsomal glutathione S-transferase 1 [K00799; EC 2.5.1.18]
- 100022188: glutathione S-transferase omega-1-like [K00799; EC 2.5.1.18]
- 100014035: glutathione S-transferase-like [K00799; EC 2.5.1.18]
- GSTA3 (100017050): glutathione S-transferase-like [K00799; EC 2.5.1.18]
- GSTA4 (100017091): glutathione S-transferase A4 [K00799; EC 2.5.1.18]
- MGST3 (100012866): microsomal glutathione S-transferase 3 [K00799; EC 2.5.1.18]
- GSTM3 (100033072): glutathione S-transferase Mu 3 [K00799; EC 2.5.1.18]
- 100022164: glutathione S-transferase omega-1-like [K00799; EC 2.5.1.18]
- MGST2 (100027420): microsomal glutathione S-transferase 2 [K00799; EC 2.5.1.18]
- 100016934: glutathione S-transferase alpha I-like [K00799; EC 2.5.1.18]
- GSTA3 (100017013): glutathione S-transferase-like [K00799; EC 2.5.1.18]
- 100015886: glutathione S-transferase theta-4-like [K00799; EC 2.5.1.18]
- GSTP1 (100618766): glutathione S-transferase pi 1 [K23790; EC 2.5.1.18]
- TXNRD1 (100015072): thioredoxin reductase 1 [K22182; EC 1.8.1.9]
- TXNRD3 (100026851): thioredoxin reductase 3 [K22182; EC 1.8.1.9]
- VHL (100024305): von Hippel-Lindau tumor suppressor [K03871]
- ELOC (100028060): elongin [K03872]
- ELOB (100018279): elongin [K03873]
- CUL2 (100018154): cullin 2 [K03870]
- EGLN3 (100013679): egl-9 family hypoxia inducible factor 3 [K09592; EC 1.14.11.29]
- EGLN1 (100029166): egl-9 family hypoxia inducible factor 1 [K09592; EC 1.14.11.29]
- EGLN2 (100018431): egl-9 family hypoxia inducible factor 2 [K09592; EC 1.14.11.29]
- FH (100027739): fumarate hydratase [K01679; EC 4.2.1.2]
- HIF1A (100027212): hypoxia inducible factor 1 alpha subunit [K08268]
- EPAS1 (100033364): endothelial PAS domain protein 1 [K09095]
- ARNT (100017492): aryl hydrocarbon receptor nuclear translocator [K09097]
- ARNT2 (100013571): aryl hydrocarbon receptor nuclear translocator 2 [K15589]
- EP300 (100028102): E1A binding protein p300 [K04498; EC 2.3.1.48]
- CREBBP (100013876): CREB binding protein [K04498; EC 2.3.1.48]
- SLC2A1 (100026702): solute carrier family 2 member 1 [K07299]
- JAG1 (100033275): jagged 1 [K06052]
- JAG2 (100014054): jagged 2 [K21635]
- DLL3 (100014594): delta like canonical Notch ligand 3 [K06051]
- DLL4 (100032054): delta like canonical Notch ligand 4 [K06051]
- DLL1 (100032690): delta like canonical Notch ligand 1 [K06051]
- NOTCH1 (100616999): notch 1 [K02599]
- NOTCH2 (100013355): notch 2 [K20994]
- NOTCH3 (100012590): notch 3 [K20995]
- NOTCH4 (100025710): notch 4 [K20996]
- HES1 (100011897): hes family bHLH transcription factor 1 [K06054]
- HES4 (100027474): hes family bHLH transcription factor 4 [K06054]
- HES5 (100027928): hes family bHLH transcription factor 5 [K06055]
- 100027956: transcription factor HES-5-like [K06055]
- HEY1 (100019853): hes related family bHLH transcription factor with YRPW motif 1 [K09091]
- HEYL (100032013): hes related family bHLH transcription factor with YRPW motif-like [K09091]
- HEY2 (100024117): hes related family bHLH transcription factor with YRPW motif 2 [K09091]
- FLT4 (100032078): fms related tyrosine kinase 4 [K05097; EC 2.7.10.1]
- SHH (100016531): sonic hedgehog [K11988]
- PTCH1 (100014019): patched 1 [K06225]
- SMO (100015195): smoothened, frizzled class receptor [K06226]
- KIF7 (100617418): kinesin family member 7 [K18806]
- SUFU (100022892): SUFU negative regulator of hedgehog signaling [K06229]
- GLI2 (100011403): GLI family zinc finger 2 [K16798]
- GLI3 (100616982): GLI family zinc finger 3 [K06230]
- BMP2 (100031674): bone morphogenetic protein 2 [K21283]
- BMP4 (100010652): bone morphogenetic protein 4 [K04662]
- HHIP (100019071): hedgehog interacting protein [K06231]
- PTCH2 (100024924): patched 2 [K11101]
- AR (100025885): androgen receptor [K08557]
- HSP90AA1 (100017761): heat shock protein 90 alpha family class [K04079]
- HSP90AB1 (100013102): heat shock protein 90 alpha family class [K04079]
- HSP90B1 (100014854): heat shock protein 90 beta family member 1 [K09487]

Compounds on the reference map, across all species
Hydrogen peroxide; DNA; Calcium cation; Fumarate; (S)-Malate; Diacylglycerol; Cholesterol; Androstenedione; Progesterone; Phosphatidate; Nitric oxide; Testosterone; 3',5'-Cyclic AMP; Prostaglandin E2; 1-Acyl-sn-glycerol 3-phosphate; Superoxide; Cortisol; Cortisone; Retinoate; Estradiol-17beta; Dehydroepiandrosterone; D-myo-Inositol 1,4,5-trisphosphate; Acrolein; Dihydrotestosterone; Phosphatidylinositol-3,4,5-trisphosphate; Flutamide; 9-cis-Retinoic acid; 2-Amino-1-methyl-6-phenylimidazo[4,5-b]pyridine; Hydroxyl radical; Hydroperoxyl radical; 4-Hydroxynonenal

This pathway is Pathways in cancer - Monodelphis domestica (gray short-tailed opossum).
KEGG pathway mdo05200

Related pathways
- PPAR signaling pathway; MAPK signaling pathway; Calcium signaling pathway; cAMP signaling pathway; Cytokine-cytokine receptor interaction; HIF-1 signaling pathway; Cell cycle; p53 signaling pathway; mTOR signaling pathway; PI3K-Akt signaling pathway; Apoptosis; Wnt signaling pathway; Notch signaling pathway; Hedgehog signaling pathway; TGF-beta signaling pathway; VEGF signaling pathway; Focal adhesion; ECM-receptor interaction; Adherens junction; JAK-STAT signaling pathway; Estrogen signaling pathway
